L-cysteine biosynthesis in Nyctibius grandis

Class: Amino-acid biosynthesis. Proteins placed by automatic annotation (unreviewed entries).

Sub-pathway: L-cysteine from L-homocysteine and L-serine
Step 2 of 2: cystathionine gamma-lyase (EC 4.4.1.1); homocysteine desulfhydrase (EC 4.4.1.2). Genes: Cth (NYCGRA_R07081, A0A7L2GUN5)
  L,L-cystathionine + H2O = 2-oxobutanoate + L-cysteine + NH4(+) [RHEA:14005]
  L-cysteine + H2O = hydrogen sulfide + pyruvate + NH4(+) + H(+) [RHEA:24931]
  L-homocysteine + H2O = 2-oxobutanoate + hydrogen sulfide + NH4(+) + H(+) [RHEA:14501]
  L-homoserine = 2-oxobutanoate + NH4(+) [RHEA:24923]
  L-selenocystathionine + H2O = L-selenocysteine + 2-oxobutanoate + NH4(+) [RHEA:31151]
